L-lysine degradation via saccharopine pathway in Paenochrobactrum gallinarii

Class: Amino-acid degradation. Proteins placed by automatic annotation (unreviewed entries).

Sub-pathway: glutaryl-CoA from L-lysine
Step 6 of 6: dihydrolipoyllysine-residue succinyltransferase (EC 2.3.1.61). Genes: FHS77_001383 (A0A841LWB1)
  N(6)-[(R)-dihydrolipoyl]-L-lysyl-[protein] + succinyl-CoA = N(6)-[(R)-S(8)-succinyldihydrolipoyl]-L-lysyl-[protein] + CoA [RHEA:15213]
